# ECM-receptor interaction - Helicoverpa zea (corn earworm)
KEGG pathway hze04512
Organism: Helicoverpa zea (corn earworm) (Eukaryotes > Animals > Insects > Lepidoptera)
Genes are placed on KEGG's reference pathway by orthology. The organism may not use every step.
Class: Environmental Information Processing > Signaling molecules and interaction

Interactions and regulation (reference wiring, genes placed by orthology):
- Key: -> activation, -| inhibition, => induced expression, =| repressed expression, --- binding, -+- dissociation, ..> indirect effect, -/- lost interaction, ... state change.
- CPR146 group (CPR146, vkg, Col4a1, 124634668 [COL2A]) -> mys
- LanB2/LanB1/LanA -> mys
- CPR146 group -> mys
- LanB2/LanB1/LanA -> mys
- LanB2/LanB1/LanA -> mys
- Tsp -> mys
- CPR146 group -> mys
- CPR146 group -> mys
- LanB2/LanB1/LanA -> mys
- LanB2/LanB1/LanA -> 124631711 [SV2] group (124631711 [SV2], 124634406 [SV2], 124634715 [SV2], 124637093 [SV2])
- CPR146 group -> mys
- CPR146 group -> mys
- LanB2/LanB1/LanA -> mys
- LanB2/LanB1/LanA -> Dg
- 124640592 [AGRN] -> Dg
- LanB2/LanB1/LanA -> the complex of mew + mys

Genes:
- 124634668: fibril-forming collagen alpha chain-like [K19719]
- CPR146 (124630344): collagen alpha-5(IV) chain-like [K06237]
- vkg (124645828): collagen alpha-3(IV) chain [K06237]
- Col4a1 (124645831): collagen alpha-2(IV) chain [K06237]
- LanA (124645425): laminin subunit alpha [K06240]
- LanB1 (124632493): laminin subunit beta-1 [K05636]
- LanB2 (124645104): laminin subunit gamma-1 [K05635]
- Tsp (124638116): cartilage oligomeric matrix protein [K04659]
- 124640592: agrin-like isoform X1 [K06254]
- mew (124637487): integrin alpha-PS1 isoform X1 [K06583]
- mys (124631070): integrin beta-PS [K05719]
- 124631711: synaptic vesicle glycoprotein 2B-like [K06258]
- 124634406: synaptic vesicle glycoprotein 2B-like [K06258]
- 124634715: synaptic vesicle glycoprotein 2B-like [K06258]
- 124637093: synaptic vesicle glycoprotein 2C-like [K06258]
- Dg (124637951): dystroglycan 1 isoform X1 [K06265]
